A KEGG organism pathway
Organism: Moraxella haemolytica (Prokaryotes > Bacteria > other Gammaproteobacteria > Moraxella)
Derived from the reference map by orthology, which does not show that the pathway is active here.

Interactions and regulation (reference wiring, genes placed by orthology):
- Key: -> activation, -| inhibition, => induced expression, =| repressed expression, --- binding, -+- dissociation, ..> indirect effect, -/- lost interaction, ... state change.
- bla -| beta-Lactam antibiotics
- beta-Lactam antibiotics -| LU276_02215 [mrcA]; LU276_08790 [ftsI]; the complex of LU276_05370 [acrB] + LU276_05375 [acrA] + LU276_02840 [tolC]/LU276_05365 [oprM]
- beta-Lactam antibiotics -> LU276_04300 [ampG]; oppB group (oppB, oppC, LU276_04935 [oppA], LU276_04940 [oppA], LU276_04920 [oppF]) (indirect effect)
- oppB group -> nagZ (indirect effect)
- LU276_04300 [ampG] -> nagZ (indirect effect)

Genes:
- LU276_04300: MFS transporter [K08218]
- nagZ (LU276_08070): beta-N-acetylhexosaminidase [K01207; EC 3.2.1.52]
- LU276_04935: ABC transporter substrate-binding protein [K15580]
- LU276_04940: ABC transporter substrate-binding protein [K15580]
- oppB (LU276_04930): oligopeptide ABC transporter permease OppB [K15581]
- oppC (LU276_04925): oligopeptide ABC transporter permease OppC [K15582]
- LU276_04920: dipeptide ABC transporter ATP-binding protein [K10823]
- bla (LU276_01520): class [K17836; EC 3.5.2.6]
- LU276_05375: efflux RND transporter periplasmic adaptor subunit [K03585]
- LU276_05370: efflux RND transporter permease subunit [K18138]
- LU276_05365: efflux transporter outer membrane subunit [K18139]
- LU276_02840: TolC family protein [K12340]
- LU276_02215: PBP1A family penicillin-binding protein [K05366; EC 2.4.99.28, 3.4.16.4]
- LU276_08790: penicillin-binding protein 2 [K03587; EC 3.4.16.4]

The pathway described above: beta-Lactam resistance - Moraxella haemolytica
KEGG pathway mhac01501
Class: Human Diseases > Drug resistance: antimicrobial
